L-serine biosynthesis in Novosphingobium aromaticivorans DSM 12444

Class: Amino-acid biosynthesis. Proteins placed by automatic annotation (unreviewed entries).

Sub-pathway: L-serine from 3-phospho-D-glycerate
Step 1 of 3: phosphoglycerate dehydrogenase (EC 1.1.1.95). Genes: Saro_2680 (Q2G4V7)
  (2R)-3-phosphoglycerate + NAD(+) = 3-phosphooxypyruvate + NADH + H(+) [RHEA:12641]
Step 2 of 3: phosphoserine transaminase (EC 2.6.1.52). Genes: Saro_2679 (Q2G4V8)
  O-phospho-L-serine + 2-oxoglutarate = 3-phosphooxypyruvate + L-glutamate [RHEA:14329]
  4-(phosphooxy)-L-threonine + 2-oxoglutarate = (R)-3-hydroxy-2-oxo-4-phosphooxybutanoate + L-glutamate [RHEA:16573]
Step 3 of 3: phosphoserine phosphatase (EC 3.1.3.3). Genes: Saro_2259 (Q2G627)
  O-phospho-D-serine + H2O = D-serine + phosphate [RHEA:24873]
  O-phospho-L-serine + H2O = L-serine + phosphate [RHEA:21208]
